Organism: Magnolia biondii
Source: MapMan bin assignment (PLAZA 5.0)

Genes assigned to this bin (1):
- MBI19_g03257_MAGBIO

MapMan bin: Cell cycle organisation > organelle division > mitochondrion and peroxisome division > PEX11-repression factor (FHA3)
Identifier: 13.6.2.6
Parent bin: Cell cycle organisation > organelle division > mitochondrion and peroxisome division
